Target: FIBIN
Organism: Homo sapiens
Evidence: text mining, prediction, high-throughput screens or automatic expansion of pathway diagrams; not curated as such by hand
Identifier: Q8TAL6
Protein name: Fin bud initiation factor homolog

Text-mined or predicted regulation:
1. Transcription factors without a cited paper, each regulates transcription of FIBIN: CTCF, EGR1, ESR1, SOX2 [PAZAR, DoRothEA confidence D]; EP300, FOS, JUN [ENCODE-distal]

Intercellular roles and location: ecm, intracellular, secreted